MapMan bin: Carbohydrate metabolism > nucleotide sugar biosynthesis > UDP-D-glucuronic acid biosynthesis > myo-inositol oxidation pathway (MIOP)
Species: Ceratophyllum demersum
Database: MapMan bin assignment (PLAZA 5.0)
Identifier: 3.13.3.2
Parent bin: Carbohydrate metabolism > nucleotide sugar biosynthesis > UDP-D-glucuronic acid biosynthesis
Child terms with annotated genes: Carbohydrate metabolism > nucleotide sugar biosynthesis > UDP-D-glucuronic acid biosynthesis > myo-inositol oxidation pathway (MIOP) > myo-inositol oxygenase (2); Carbohydrate metabolism > nucleotide sugar biosynthesis > UDP-D-glucuronic acid biosynthesis > myo-inositol oxidation pathway (MIOP) > D-glucuronic acid kinase (1); Carbohydrate metabolism > nucleotide sugar biosynthesis > UDP-D-glucuronic acid biosynthesis > myo-inositol oxidation pathway (MIOP) > multifunctional UDP-monosaccharide pyrophosphorylase (3)

Carbohydrate metabolism > nucleotide sugar biosynthesis > UDP-D-glucuronic acid biosynthesis > myo-inositol oxidation pathway (MIOP) > myo-inositol oxygenase (2):
CDE02G0338 CDE09G0925

Carbohydrate metabolism > nucleotide sugar biosynthesis > UDP-D-glucuronic acid biosynthesis > myo-inositol oxidation pathway (MIOP) > D-glucuronic acid kinase (1):
CDE07G0337

Carbohydrate metabolism > nucleotide sugar biosynthesis > UDP-D-glucuronic acid biosynthesis > myo-inositol oxidation pathway (MIOP) > multifunctional UDP-monosaccharide pyrophosphorylase (3):
CDE06G0343 CDE06G1518 CDE07G0325
